Organism: Tachuris rubrigastra. Proteins placed by automatic annotation (unreviewed entries).

Sub-pathway: CTP from cytidine
Step 1 of 3: uridine/cytidine kinase (EC 2.7.1.48). Genes: Uck2 (TACRUB_R05035, A0A7K4W434), Uck1 (TACRUB_R10141, A0A7K4WKH3)
  uridine + ATP = UMP + ADP + H(+) [RHEA:16825]
  cytidine + ATP = CMP + ADP + H(+) [RHEA:24674]
Step 1 of 3: uridine/cytidine kinase (EC 2.7.1.48). Genes: Uckl1_0 (TACRUB_R00200, A0A7K4W1Q3)
  cytidine + ATP = CMP + ADP + H(+) [RHEA:24674]
  uridine + ATP = UMP + ADP + H(+) [RHEA:16825]

Pathway: CTP biosynthesis via salvage pathway (pyrimidine metabolism) in Tachuris rubrigastra.
